EMBL GEMs Haemophilus paracuniculus CCUG 43573: Transport, extracellular
Organism: Haemophilus paracuniculus CCUG 43573
47 reactions and 26 genes.
The model file names no subsystems; reactions are grouped by the subsystem or pathway that their identifiers have in BiGG, VMH, KEGG or MetaCyc, so a group may be only a fragment of its pathway.

1. 4 aminobutyrate reversible transport in via proton symport
   4-Aminobutanoate [extracellular space] + H+ [extracellular space] ⇌ 4-Aminobutanoate [cytosol] + H+ [cytosol]

2. Acetaldehyde reversible transport
   Acetaldehyde [extracellular space] ⇌ Acetaldehyde [cytosol]
   Genes: none (spontaneous)

3. N-acetyl-D-mannosamine transport via PTS
   Phosphoenolpyruvate [cytosol] + N-Acetyl-D-mannosamine [extracellular space] → N-Acetyl-D-mannosamine 6-phosphate [cytosol] + Pyruvate [cytosol]
   Genes: WP_078235587.1 and WP_078235589.1 and WP_078235592.1 and WP_078236367.1 and WP_078236368.1

4. N-acetylneuraminate proton symport
   N-Acetylneuraminate [extracellular space] + H+ [extracellular space] → N-Acetylneuraminate [cytosol] + H+ [cytosol]

5. L alanine reversible transport via proton symport
   L-Alanine [extracellular space] + H+ [extracellular space] ⇌ L-Alanine [cytosol] + H+ [cytosol]
   Genes: WP_078236809.1

6. Alanine-Sodium symporter
   L-Alanine [extracellular space] + Sodium [extracellular space] → L-Alanine [cytosol] + Sodium [cytosol]
   Genes: WP_078236653.1

7. D arabinose reversible transport
   D Arabinose [extracellular space] ⇌ D Arabinose [cytosol]

8. L-asparate transport via proton symport (3 H)
   L-Aspartate [extracellular space] + 3 H+ [extracellular space] → L-Aspartate [cytosol] + 3 H+ [cytosol]
   Genes: WP_078236378.1 or WP_078237086.1

9. Butyrate transport via proton symport, reversible
   Butyrate (n-C4:0) [extracellular space] + H+ [extracellular space] ⇌ Butyrate (n-C4:0) [cytosol] + H+ [cytosol]

10. Choline transport via proton symport
   Choline [extracellular space] + H+ [extracellular space] ⇌ Choline [cytosol] + H+ [cytosol]

11. CO2 transporter via diffusion
   CO2 [extracellular space] ⇌ CO2 [cytosol]
   Genes: none (spontaneous)

12. Deoxyadenosine transport in via proton symport
   Deoxyadenosine [extracellular space] + H+ [extracellular space] → Deoxyadenosine [cytosol] + H+ [cytosol]
   Genes: WP_078236633.1

13. Deoxycytidine transport in via proton symport
   Deoxycytidine [extracellular space] + H+ [extracellular space] → Deoxycytidine [cytosol] + H+ [cytosol]
   Genes: WP_078236633.1

14. D lactate transport via proton symport
   H+ [extracellular space] + D-Lactate [extracellular space] ⇌ H+ [cytosol] + D-Lactate [cytosol]
   Genes: WP_078236781.1

15. Deoxyuridine transport in via proton symport
   Deoxyuridine [extracellular space] + H+ [extracellular space] → Deoxyuridine [cytosol] + H+ [cytosol]
   Genes: WP_078236633.1

16. Ethanolamine transport via diffusion  extracellular
   Ethanolamine [extracellular space] ⇌ Ethanolamine [cytosol]

17. Ethanol reversible transport
   Ethanol [extracellular space] ⇌ Ethanol [cytosol]

18. Formate transport via diffusion
   Formate [extracellular space] ⇌ Formate [cytosol]
   Genes: WP_078235582.1

19. Fructose transport via PEP:Pyr PTS (f6p generating)
   Phosphoenolpyruvate [cytosol] + D-Fructose [extracellular space] → D-Fructose 6-phosphate [cytosol] + Pyruvate [cytosol]
   Genes: WP_078235587.1 and WP_078235589.1 and WP_078235592.1 and WP_078236367.1 and WP_078236368.1

20. Fumarate transport via proton symport (3 H)
   Fumarate [extracellular space] + 3 H+ [extracellular space] → Fumarate [cytosol] + 3 H+ [cytosol]
   Genes: WP_078236378.1 or WP_078237086.1

21. Glyceraldehyde facilitated diffusion
   D-Glyceraldehyde [extracellular space] ⇌ D-Glyceraldehyde [cytosol]
   Genes: WP_078235946.1

22. Glycolate transport via proton symport, reversible
   Glycolate [extracellular space] + H+ [extracellular space] ⇌ Glycolate [cytosol] + H+ [cytosol]
   Genes: WP_078236781.1

23. Glycerol transport via channel
   Glycerol [cytosol] ⇌ Glycerol [extracellular space]
   Genes: WP_078235946.1

24. H2O transport via diffusion
   H2O [extracellular space] ⇌ H2O [cytosol]
   Genes: none (spontaneous)

25. H2St
   Hydrogen sulfide [extracellular space] ⇌ Hydrogen sulfide [cytosol]
   Genes: none (spontaneous)

26. L-idonate transport via proton symport, reversible, EC 3.6.3
   H+ [extracellular space] + L-Idonate [extracellular space] ⇌ H+ [cytosol] + L-Idonate [cytosol]
   Genes: WP_078237127.1

27. Potassium reversible transport  via proton symport
   H+ [extracellular space] + Potassium [extracellular space] → H+ [cytosol] + Potassium [cytosol]
   Genes: WP_078237167.1

28. L lactate reversible transport via proton symport
   H+ [extracellular space] + L-Lactate [extracellular space] ⇌ H+ [cytosol] + L-Lactate [cytosol]
   Genes: WP_078236781.1

29. Malate transport via proton symport (3 H)
   3 H+ [extracellular space] + L-Malate [extracellular space] → 3 H+ [cytosol] + L-Malate [cytosol]
   Genes: WP_078236378.1 or WP_078237086.1

30. Sodium proton antiporter  HNA is 11
   Sodium [cytosol] + H+ [extracellular space] → H+ [cytosol] + Sodium [extracellular space]
   Genes: WP_078236988.1

31. Sodium proton antiporter (H:NA is 1.5)
   2 Sodium [cytosol] + 3 H+ [extracellular space] → 3 H+ [cytosol] + 2 Sodium [extracellular space]
   Genes: WP_078235585.1 or WP_078236807.1

32. Ammonia reversible transport
   Ammonium [extracellular space] ⇌ Ammonium [cytosol]
   Genes: none (spontaneous)

33. NMN permease
   NMN [extracellular space] → NMN [cytosol]
   Genes: WP_078237581.1

34. NO transport (diffusion)
   Nitric oxide [extracellular space] ⇌ Nitric oxide [cytosol]

35. O2 transport  diffusion
   O2 [extracellular space] ⇌ O2 [cytosol]
   Genes: none (spontaneous)

36. Phosphate reversible transport via symport
   H+ [extracellular space] + Phosphate [extracellular space] ⇌ H+ [cytosol] + Phosphate [cytosol]
   Genes: WP_078236952.1 or WP_078237675.1

37. Pantothenate sodium symporter
   Sodium [extracellular space] + (R)-Pantothenate [extracellular space] ⇌ Sodium [cytosol] + (R)-Pantothenate [cytosol]
   Genes: WP_078237052.1

38. Na+/Proline-L symporter
   Sodium [extracellular space] + L-Proline [extracellular space] → Sodium [cytosol] + L-Proline [cytosol]
   Genes: WP_078237143.1

39. Putrescine/ornithine antiporter
   Ornithine [cytosol] + Putrescine [extracellular space] ⇌ Putrescine [cytosol] + Ornithine [extracellular space]

40. L-serine via sodium symport
   Sodium [extracellular space] + L-Serine [extracellular space] → Sodium [cytosol] + L-Serine [cytosol]
   Genes: WP_078236853.1

41. SO4t4 2
   2 Sodium [extracellular space] + Sulfate [extracellular space] → 2 Sodium [cytosol] + Sulfate [cytosol]
   Genes: WP_078237571.1

42. Spermidine transport out via proton antiport
   Spermidine [cytosol] + H+ [extracellular space] → H+ [cytosol] + Spermidine [extracellular space]

43. Succintate transport via proton symport (3 H)
   3 H+ [extracellular space] + Succinate [extracellular space] → 3 H+ [cytosol] + Succinate [cytosol]
   Genes: WP_078236378.1 or WP_078237086.1

44. L-threonine  via sodium symport
   Sodium [extracellular space] + L-Threonine [extracellular space] → Sodium [cytosol] + L-Threonine [cytosol]
   Genes: WP_078236853.1

45. Uracil transport via facilated diffusion
   Uracil [extracellular space] ⇌ Uracil [cytosol]
   Genes: WP_078236157.1

46. Urea transport via facilitate diffusion
   Urea [extracellular space] ⇌ Urea [cytosol]
   Genes: WP_078235946.1

47. Uridine transport in via proton symport
   H+ [extracellular space] + Uridine [extracellular space] → H+ [cytosol] + Uridine [cytosol]
   Genes: WP_078236633.1

Genes: WP_078235587.1, WP_078235589.1, WP_078235592.1, WP_078236367.1, WP_078236368.1, WP_078236809.1, WP_078236653.1, WP_078236378.1, WP_078237086.1, WP_078236633.1, WP_078236781.1, WP_078235582.1, WP_078235946.1, WP_078237127.1, WP_078237167.1, WP_078236988.1, WP_078235585.1, WP_078236807.1, WP_078237581.1, WP_078236952.1, WP_078237675.1, WP_078237052.1, WP_078237143.1, WP_078236853.1, WP_078237571.1, WP_078236157.1